MapMan bin: Vesicle trafficking > post-Golgi trafficking > target membrane fusion > membrane fusion complexes > Qb-type SNARE components
Species: Eragrostis curvula
Database: MapMan bin assignment (PLAZA 5.0)
Identifier: 22.3.5.1.2
Parent bin: Vesicle trafficking > post-Golgi trafficking > target membrane fusion > membrane fusion complexes
Child terms with annotated genes: Vesicle trafficking > post-Golgi trafficking > target membrane fusion > membrane fusion complexes > Qb-type SNARE components > VTI-group component (3); Vesicle trafficking > post-Golgi trafficking > target membrane fusion > membrane fusion complexes > Qb-type SNARE components > membrin-group component (1); Vesicle trafficking > post-Golgi trafficking > target membrane fusion > membrane fusion complexes > Qb-type SNARE components > GOS-group component (3); Vesicle trafficking > post-Golgi trafficking > target membrane fusion > membrane fusion complexes > Qb-type SNARE components > NPSN-group component (4); Vesicle trafficking > post-Golgi trafficking > target membrane fusion > membrane fusion complexes > Qb-type SNARE components > Sec20-group component (1)

Vesicle trafficking > post-Golgi trafficking > target membrane fusion > membrane fusion complexes > Qb-type SNARE components > VTI-group component (3):
EJB05_15964 EJB05_15965 EJB05_17276

Vesicle trafficking > post-Golgi trafficking > target membrane fusion > membrane fusion complexes > Qb-type SNARE components > membrin-group component (1):
EJB05_05351

Vesicle trafficking > post-Golgi trafficking > target membrane fusion > membrane fusion complexes > Qb-type SNARE components > GOS-group component (3):
EJB05_48890, EJB05_43017, EJB05_25388

Vesicle trafficking > post-Golgi trafficking > target membrane fusion > membrane fusion complexes > Qb-type SNARE components > NPSN-group component (4):
EJB05_06454, EJB05_10935, EJB05_10979, EJB05_40947

Vesicle trafficking > post-Golgi trafficking > target membrane fusion > membrane fusion complexes > Qb-type SNARE components > Sec20-group component (1):
EJB05_51745
